Peptidoglycan biosynthesis in Companilactobacillus tucceti DSM 20183

Class: Cell wall biogenesis. Proteins placed by automatic annotation (unreviewed entries).

Member: D-alanine--D-alanine ligase (EC 6.3.2.4). Genes: ddl (FC72_GL000593, A0A0R1J605)
  2 D-alanine + ATP = D-alanyl-D-alanine + ADP + phosphate + H(+) [RHEA:11224]
Member: UDP-N-acetylmuramate dehydrogenase (EC 1.3.1.98). Genes: murB (FC72_GL001110, A0A0R1IXG9)
  UDP-N-acetyl-alpha-D-muramate + NADP(+) = UDP-N-acetyl-3-O-(1-carboxyvinyl)-alpha-D-glucosamine + NADPH + H(+) [RHEA:12248]
Member: glutamate racemase (EC 5.1.1.3). Genes: murI (FC72_GL000746, A0A0R1IXS7)
  L-glutamate = D-glutamate [RHEA:12813]
Member: UDP-N-acetylmuramoyl-L-alanine--D-glutamate ligase (EC 6.3.2.9). Genes: murD (FC72_GL000268, A0A0R1IZD4)
  UDP-N-acetyl-alpha-D-muramoyl-L-alanine + D-glutamate + ATP = UDP-N-acetyl-alpha-D-muramoyl-L-alanyl-D-glutamate + ADP + phosphate + H(+) [RHEA:16429]
Member: UDP-N-acetylmuramoyl-L-alanyl-D-glutamate--L-lysine ligase (EC 6.3.2.7). Genes: murE (FC72_GL000778, A0A0R1J781)
  UDP-N-acetyl-alpha-D-muramoyl-L-alanyl-D-glutamate + L-lysine + ATP = UDP-N-acetyl-alpha-D-muramoyl-L-alanyl-gamma-D-glutamyl-L-lysine + ADP + phosphate + H(+) [RHEA:17969]
Member: UDP-N-acetylglucosamine 1-carboxyvinyltransferase (EC 2.5.1.7). Genes: murA (FC72_GL000299, A0A0R1J029), murA (FC72_GL001660, A0A0R1J878)
  phosphoenolpyruvate + UDP-N-acetyl-alpha-D-glucosamine = UDP-N-acetyl-3-O-(1-carboxyvinyl)-alpha-D-glucosamine + phosphate [RHEA:18681]
Member: phospho-N-acetylmuramoyl-pentapeptide-transferase (EC 2.7.8.13). Genes: mraY (FC72_GL000269, A0A0R1J7W3)
  UDP-N-acetyl-alpha-D-muramoyl-L-alanyl-gamma-D-glutamyl-L-lysyl-D-alanyl-D-alanine + di-trans,octa-cis-undecaprenyl phosphate = Mur2Ac(oyl-L-Ala-gamma-D-Glu-L-Lys-D-Ala-D-Ala)-di-trans,octa-cis-undecaprenyl diphosphate + UMP [RHEA:21920]
Member: undecaprenyldiphospho-muramoylpentapeptide beta-N-acetylglucosaminyltransferase (EC 2.4.1.227). Genes: murG (FC72_GL000267, A0A0R1J095)
  Mur2Ac(oyl-L-Ala-gamma-D-Glu-L-Lys-D-Ala-D-Ala)-di-trans,octa-cis-undecaprenyl diphosphate + UDP-N-acetyl-alpha-D-glucosamine = beta-D-GlcNAc-(1->4)-Mur2Ac(oyl-L-Ala-gamma-D-Glu-L-Lys-D-Ala-D-Ala)-di-trans,octa-cis-undecaprenyl diphosphate + UDP + H(+) [RHEA:23192]
Member: UDP-N-acetylmuramate--L-alanine ligase (EC 6.3.2.8). Genes: murC (FC72_GL000012, A0A0R1J9F1)
  UDP-N-acetyl-alpha-D-muramate + L-alanine + ATP = UDP-N-acetyl-alpha-D-muramoyl-L-alanine + ADP + phosphate + H(+) [RHEA:23372]
Member: UDP-N-acetylmuramoyl-tripeptide--D-alanyl-D-alanine ligase (EC 6.3.2.10). Genes: murF (FC72_GL001656, A0A0R1J0Z6)
  D-alanyl-D-alanine + UDP-N-acetyl-alpha-D-muramoyl-L-alanyl-gamma-D-glutamyl-meso-2,6-diaminopimelate + ATP = UDP-N-acetyl-alpha-D-muramoyl-L-alanyl-gamma-D-glutamyl-meso-2,6-diaminopimeloyl-D-alanyl-D-alanine + ADP + phosphate + H(+) [RHEA:28374]
  UDP-N-acetyl-alpha-D-muramoyl-L-alanyl-gamma-D-glutamyl-L-lysine + D-alanyl-D-alanine + ATP = UDP-N-acetyl-alpha-D-muramoyl-L-alanyl-gamma-D-glutamyl-L-lysyl-D-alanyl-D-alanine + ADP + phosphate + H(+) [RHEA:16085]
Member: lipid II isoglutaminyl synthase (glutamine-hydrolyzing) (EC 6.3.5.13); glutaminase (EC 3.5.1.2). Genes: gatD (FC72_GL000796, A0A0R1IXM7)
  beta-D-GlcNAc-(1->4)-Mur2Ac(oyl-L-Ala-gamma-D-Glu-L-Lys-D-Ala-D-Ala)-di-trans,octa-cis-undecaprenyl diphosphate + L-glutamine + ATP + H2O = beta-D-GlcNAc-(1->4)-Mur2Ac(oyl-L-Ala-D-isoglutaminyl-L-Lys-D-Ala-D-Ala)-di-trans,octa-cis-undecaprenyl diphosphate + L-glutamate + ADP + phosphate + H(+) [RHEA:57928]
  L-glutamine + H2O = L-glutamate + NH4(+) [RHEA:15889]
Member: lipid II isoglutaminyl synthase (glutamine-hydrolyzing) (EC 6.3.5.13). Genes: murT (FC72_GL000313, A0A0R1J9B4)
  beta-D-GlcNAc-(1->4)-Mur2Ac(oyl-L-Ala-gamma-D-Glu-L-Lys-D-Ala-D-Ala)-di-trans,octa-cis-undecaprenyl diphosphate + L-glutamine + ATP + H2O = beta-D-GlcNAc-(1->4)-Mur2Ac(oyl-L-Ala-D-isoglutaminyl-L-Lys-D-Ala-D-Ala)-di-trans,octa-cis-undecaprenyl diphosphate + L-glutamate + ADP + phosphate + H(+) [RHEA:57928]
  beta-D-GlcNAc-(1->4)-Mur2Ac(oyl-L-Ala-gamma-D-O-P-Glu-L-Lys-D-Ala-D-Ala)-di-trans,octa-cis-undecaprenyl diphosphate + NH4(+) = beta-D-GlcNAc-(1->4)-Mur2Ac(oyl-L-Ala-D-isoglutaminyl-L-Lys-D-Ala-D-Ala)-di-trans,octa-cis-undecaprenyl diphosphate + phosphate + H(+) [RHEA:57932]
  beta-D-GlcNAc-(1->4)-Mur2Ac(oyl-L-Ala-gamma-D-Glu-L-Lys-D-Ala-D-Ala)-di-trans,octa-cis-undecaprenyl diphosphate + ATP = beta-D-GlcNAc-(1->4)-Mur2Ac(oyl-L-Ala-gamma-D-O-P-Glu-L-Lys-D-Ala-D-Ala)-di-trans,octa-cis-undecaprenyl diphosphate + ADP [RHEA:59488]
Other members. Genes: FC72_GL000374 (A0A0R1J097)
